ecModel_batch (Yeast-Species-GEMs, ec_Eremothecium_sinecaudum_GEM): Tryptophan metabolism
Organism: Eremothecium sinecaudum
30 reactions and 15 genes.

1. aldehyde dehydrogenase (acetylaldehyde, NAD), EC 1.2.1.5
   acetaldehyde + H2O + NAD => acetate + 2 H+ + NADH  (mitochondrion)
   Genes: ALD4 [YOR374W]

2. aldehyde dehydrogenase (acetylaldehyde, NADP), EC 1.2.1.5
   acetaldehyde + H2O + NADP(+) => acetate + 2 H+ + NADPH  (mitochondrion)
   Genes: ALD5 [A0A0X8HR92_9SACH] or ALD4 [YOR374W]

3. aldehyde dehydrogenase (indole-3-acetaldehyde, NAD), EC 1.2.1.5
   H2O + indol-3-ylacetaldehyde + NAD => 2 H+ + indole-3-acetate + NADH  (mitochondrion)
   Genes: ALD4 [YOR374W]

4. aldehyde dehydrogenase (indole-3-acetaldehyde, NADP), EC 1.2.1.5
   H2O + indol-3-ylacetaldehyde + NADP(+) => 2 H+ + indole-3-acetate + NADPH  (mitochondrion)
   Genes: ALD5 [A0A0X8HR92_9SACH] or ALD4 [YOR374W]

5. Aminobutyraldehyde dehydrogenase, EC 1.2.1.5
   4-aminobutanal + H2O + NAD => gamma-aminobutyrate + 2 H+ + NADH  (mitochondrion)
   Genes: ALD4 [YOR374W]

6. L-tryptophan:oxygen 2,3-oxidoreductase (decyclizing), EC 1.13.11.52
   L-tryptophan + oxygen => N-formyl-L-kynurenine  (cytoplasm)
   Genes: BNA2 [A0A0X8HTK9_9SACH]

7. N-formyltyrosine oxidase, EC 1.14.14.-
   H+ + 2 N-formyl-L-tyrosine + NADPH => N,N'-diformyldityrosine + NADP(+)  (cytoplasm)
   Genes: DIT2 [A0A109UZL0_9SACH] and DIT1 [A0A0X8HUG1_9SACH]

8. aldehyde dehydrogenase (acetaldehyde, NADP), EC 1.2.1.4
   acetaldehyde + H2O + NADP(+) => acetate + 2 H+ + NADPH  (cytoplasm)
   Genes: ALD6 [YPL061W]

9. aldehyde dehydrogenase (indole-3-acetaldehyde, NADP), EC 1.2.1.4
   H2O + indol-3-ylacetaldehyde + NADP(+) => 2 H+ + indole-3-acetate + NADPH  (cytoplasm)
   Genes: ALD6 [YPL061W]

10. phytoceramidase, EC 1.14.14.-
   cerotic acid + phytosphingosine => ceramide-2 (C26)  (endoplasmic reticulum)
   Genes: DIT2 [A0A109UZL0_9SACH]

11. catalase (No1)
   2 hydrogen peroxide [peroxisome] + 3.268e-10 prot_A0A0X8HW29 [cytoplasm] => 2 H2O [peroxisome] + oxygen [peroxisome]
   Genes: CTA1 [A0A0X8HW29_9SACH]

12. 2-aminoadipate transaminase, EC 2.6.1.39, 2.6.1.57, 2.6.1.7
   2-oxoadipic acid + L-glutamate => 2-oxoglutarate + L-2-aminoadipate  (cytoplasm)
   Genes: ARO8 [A0A0X8HUV6_9SACH] or BNA3 [A0A109UXD9_9SACH]

13. phenylalanine transaminase, EC 2.6.1.39, 2.6.1.57
   2-oxoglutarate + L-phenylalanine => keto-phenylpyruvate + L-glutamate  (cytoplasm)
   Genes: ARO8 [A0A0X8HUV6_9SACH]

14. phenylalanine transaminase (reversible), EC 2.6.1.39, 2.6.1.57
   keto-phenylpyruvate + L-glutamate => 2-oxoglutarate + L-phenylalanine  (cytoplasm)
   Genes: ARO8 [A0A0X8HUV6_9SACH]

15. tryptophan transaminase, EC 2.6.1.39, 2.6.1.57
   2-oxoglutarate + L-tryptophan => indole-3-pyruvate + L-glutamate  (cytoplasm)
   Genes: ARO8 [A0A0X8HUV6_9SACH]

16. tyrosine transaminase, EC 2.6.1.39, 2.6.1.57
   3-(4-hydroxyphenyl)pyruvate + L-glutamate => 2-oxoglutarate + L-tyrosine  (cytoplasm)
   Genes: ARO8 [A0A0X8HUV6_9SACH]

17. 2-aminoadipate transaminase (reversible), EC 2.6.1.39, 2.6.1.57, 2.6.1.7
   2-oxoglutarate + L-2-aminoadipate => 2-oxoadipic acid + L-glutamate  (cytoplasm)
   Genes: ARO8 [A0A0X8HUV6_9SACH] or BNA3 [A0A109UXD9_9SACH]

18. tyrosine transaminase (reversible), EC 2.6.1.39, 2.6.1.57
   2-oxoglutarate + L-tyrosine => 3-(4-hydroxyphenyl)pyruvate + L-glutamate  (cytoplasm)
   Genes: ARO8 [A0A0X8HUV6_9SACH]

19. acetyl-CoA C-acetyltransferase, EC 2.3.1.9
   2 acetyl-CoA => acetoacetyl-CoA + coenzyme A  (cytoplasm)
   Genes: ERG10 [A0A0X8HRE7_9SACH]

20. acetyl-CoA C-acetyltransferase (reversible), EC 2.3.1.9
   acetoacetyl-CoA + coenzyme A => 2 acetyl-CoA  (cytoplasm)
   Genes: ERG10 [A0A0X8HRE7_9SACH]

21. acetyl-CoA C-acetyltransferase, EC 2.3.1.9
   2 acetyl-CoA => acetoacetyl-CoA + coenzyme A  (mitochondrion)
   Genes: ERG10 [A0A0X8HRE7_9SACH]

22. acetyl-CoA C-acetyltransferase (reversible), EC 2.3.1.9
   acetoacetyl-CoA + coenzyme A => 2 acetyl-CoA  (mitochondrion)
   Genes: ERG10 [A0A0X8HRE7_9SACH]

23. kynurenine aminotransferase, EC 2.6.1.7
   L-kynurenine + pyruvate => L-alanine + kynurenic acid  (cytoplasm)
   Genes: BNA3 [A0A109UXD9_9SACH]

24. kynurenine aminotransferase (reversible), EC 2.6.1.7
   L-alanine + kynurenic acid => L-kynurenine + pyruvate  (cytoplasm)
   Genes: BNA3 [A0A109UXD9_9SACH]

25. kynureninase (No1)
   H2O + L-kynurenine + 0.0012077 prot_A0A0X8HSM4 => anthranilate + H+ + L-alanine  (cytoplasm)
   Genes: BNA5 [A0A0X8HSM4_9SACH]

26. kynurenine 3-monooxygenase (No1)
   H+ + L-kynurenine + NADPH + oxygen + 0.00013684 prot_A0A109UYS9 => 3-hydroxy-L-kynurenine + H2O + NADP(+)  (cytoplasm)
   Genes: BNA4 [A0A109UYS9_9SACH]

27. 3-hydroxy-L-kynurenine hydrolase (No1)
   3-hydroxy-L-kynurenine + H2O + 7.9365e-05 prot_A0A0X8HSM4 => 3-hydroxyanthranilate + L-alanine  (cytoplasm)
   Genes: BNA5 [A0A0X8HSM4_9SACH]

28. glycine-cleavage complex (lipoamide) (No1)
   dihydrolipoamide [mitochondrion] + NAD [mitochondrion] + 3.0899e-07 prot_A0A0X8HRS7 [cytoplasm] + 3.0899e-07 prot_A0A109UWQ3 [cytoplasm] + 3.0899e-07 prot_A0A120K1S2 [cytoplasm] => H+ [mitochondrion] + lipoamide [mitochondrion] + NADH [mitochondrion]
   Genes: KGD2 [A0A109UWQ3_9SACH] and LPD1 [A0A0X8HRS7_9SACH] and KGD1 [A0A120K1S2_9SACH]

29. oxoglutarate dehydrogenase (lipoamide) (No1)
   2-oxoglutarate [mitochondrion] + H+ [mitochondrion] + lipoamide [mitochondrion] + 4.2801e-07 prot_A0A0X8HRS7 [cytoplasm] + 4.2801e-07 prot_A0A109UWQ3 [cytoplasm] + 4.2801e-07 prot_A0A120K1S2 [cytoplasm] => carbon dioxide [mitochondrion] + S(8)-succinyldihydrolipoamide [mitochondrion]
   Genes: KGD2 [A0A109UWQ3_9SACH] and LPD1 [A0A0X8HRS7_9SACH] and KGD1 [A0A120K1S2_9SACH]

30. oxoglutarate dehydrogenase (dihydrolipoamide S-succinyltransferase) (No1)
   coenzyme A [mitochondrion] + S(8)-succinyldihydrolipoamide [mitochondrion] + 3.0899e-07 prot_A0A0X8HRS7 [cytoplasm] + 3.0899e-07 prot_A0A109UWQ3 [cytoplasm] + 3.0899e-07 prot_A0A120K1S2 [cytoplasm] => dihydrolipoamide [mitochondrion] + succinyl-CoA [mitochondrion]
   Genes: KGD2 [A0A109UWQ3_9SACH] and LPD1 [A0A0X8HRS7_9SACH] and KGD1 [A0A120K1S2_9SACH]

Genes: ARO8, BNA3, ERG10, ALD6, ALD4, ALD5, BNA2, DIT2, DIT1, BNA5, CTA1, KGD2, LPD1, KGD1, BNA4